MapMan bin: Lipid metabolism > glycerolipid metabolism > phosphatidate biosynthesis > endoplasmic reticulum phosphatidate biosynthesis > glycerol-3-phosphate acyltransferase (GPAT9)
Species: Marchantia polymorpha
Database: MapMan bin assignment (MapMan store resource 538)
Identifier: 5.2.1.2.3
Parent bin: Lipid metabolism > glycerolipid metabolism > phosphatidate biosynthesis > endoplasmic reticulum phosphatidate biosynthesis

Genes assigned to this bin (2):
- mapoly0005s0123
- mapoly0113s0056
